(R)-noradrenaline biosynthesis in Chlorocebus sabaeus

Class: Catecholamine biosynthesis. Proteins placed by automatic annotation (unreviewed entries).

Sub-pathway: (R)-noradrenaline from dopamine
Step 1 of 1: dopamine beta-monooxygenase (EC 1.14.17.1). Genes: ENSCSAG00000015531.1 (A0A0D9RSM8)
  dopamine + 2 L-ascorbate + O2 = (R)-noradrenaline + 2 monodehydro-L-ascorbate radical + H2O [RHEA:19117]
